Organism: Sporisorium reilianum SRZ2. Proteins placed by automatic annotation (unreviewed entries).

Sub-pathway: 2-oxobutanoate from L-threonine
Step 1 of 1: threonine ammonia-lyase (EC 4.3.1.19). Genes: sr13016 (E6ZYK1)
  L-threonine = 2-oxobutanoate + NH4(+) [RHEA:22108]

Sub-pathway: L-isoleucine from 2-oxobutanoate
Step 1 of 4: acetolactate synthase (EC 2.2.1.6). Genes: sr14234 (E7A2D2)
  2 pyruvate + H(+) = (2S)-2-acetolactate + CO2 [RHEA:25249]
Step 3 of 4: dihydroxy-acid dehydratase (EC 4.2.1.9). Genes: sr16072 (E6ZQU6), sr14039 (E7A1M3)
  (2R)-2,3-dihydroxy-3-methylbutanoate = 3-methyl-2-oxobutanoate + H2O [RHEA:24809]
  (2R,3R)-2,3-dihydroxy-3-methylpentanoate = (S)-3-methyl-2-oxopentanoate + H2O [RHEA:27694]

Not placed at a step:
Other members. Genes: sr15903 (E6ZQD1), sr15616 (E6ZR40)

Pathway: L-isoleucine biosynthesis (amino-acid biosynthesis) in Sporisorium reilianum SRZ2.
